Organism: Paenalkalicoccus suaedae. Proteins placed by automatic annotation (unreviewed entries).

Member: tRNA (guanine(46)-N(7))-methyltransferase (EC 2.1.1.33). Genes: trmB (FLK61_36170, A0A859FH18)
  guanosine(46) in tRNA + S-adenosyl-L-methionine = N(7)-methylguanosine(46) in tRNA + S-adenosyl-L-homocysteine [RHEA:42708]

Pathway: N(7)-methylguanine-tRNA biosynthesis (trna modification) in Paenalkalicoccus suaedae.
